One subsystem of AGORA2 Haemophilus paraphrohaemolyticus CCUG 3718, a genome-scale metabolic model of Haemophilus paraphrohaemolyticus CCUG 3718, version 2.01: 6 reactions and 8 genes.
Reactions are grouped by the subsystem they have in other AGORA2 strains.

- Formate + NAD+ → CO2 + NADH in the cytoplasm. Formate Dehydrogenase (EC 1.2.1.2), encoded by B0184_RS06250 or B0184_RS06245 or B0184_RS06255 or B0184_RS06240.
- glycolaldehyde + H2O + NAD+ ⇌ glycolate + 2 H+ + NADH in the cytoplasm. Glycolaldehyde dehydrogenase (EC 1.2.1.21), encoded by B0184_RS03075.
- glyoxylate + H+ + NADH → glycolate + NAD+ in the cytoplasm. Glycolate dehydrogenase (NAD) (EC 1.1.1.26), encoded by unknown gene and B0184_RS00255.
- glyoxylate + H+ + NADPH → glycolate + NADP+ in the cytoplasm. Glycolate Dehydrogenase (NADP) (EC 1.1.1.79), encoded by unknown gene and B0184_RS00255.
- H+ + (S)-lactaldehyde + NADH ⇌ (S)-propane-1,2-diol + NAD+ in the cytoplasm. lacaldehyde reductase (S-propane-1,2-diol forming) (EC 1.1.1.77), encoded by B0184_RS02940.
- 2-phosphonatoglycolate(3-) + H2O → glycolate + phosphate in the cytoplasm. Phosphoglycolate Phosphatase (EC 3.1.3.18), encoded by B0184_RS08685.

Genes: B0184_RS06250, B0184_RS06245, B0184_RS06255, B0184_RS06240, B0184_RS03075, B0184_RS00255, B0184_RS02940, B0184_RS08685

Subsystem: Glyoxylate and dicarboxylate metabolism